UDP-alpha-D-glucuronate biosynthesis in Campylobacter novaezeelandiae

Class: Nucleotide-sugar biosynthesis. Proteins placed by automatic annotation (unreviewed entries).

Sub-pathway: UDP-alpha-D-glucuronate from UDP-alpha-D-glucose
Step 1 of 1: UDP-glucose 6-dehydrogenase (EC 1.1.1.22). Genes: DU473_04195 (A0A4Q9JUW4)
  UDP-alpha-D-glucose + 2 NAD(+) + H2O = UDP-alpha-D-glucuronate + 2 NADH + 3 H(+) [RHEA:23596]
